Xanthomonas fragariae LMG 703

Carbohydrate-active enzymes of this genome, by CAZy family (locus or protein name [GenBank protein]).
Taxonomy ID: 48664
Lineage: cellular organisms; Bacteria; Pseudomonadati; Pseudomonadota; Gammaproteobacteria; Lysobacterales; Lysobacteraceae; Xanthomonas
Glycoside Hydrolases (GH) in 54 proteins; GlycosylTransferases (GT) in 39 proteins; Polysaccharide Lyases (PL) in 5 proteins; Carbohydrate Esterases (CE) in 3 proteins; Carbohydrate-Binding Modules (CBM) in 12 proteins

GH1 (1): OW158_02360 [WIY72791.1]
GH2 (1): OW158_05775 [WIY73294.1]
GH3 (4): OW158_11320 [WIY71166.1]; OW158_01300 [WIY72644.1]; OW158_07515 (NagZ) [WIY73546.1]; OW158_05770 [WIY73293.1]
GH5 (3): OW158_00595 [WIY72539.1]; OW158_06365 [WIY73381.1]; OW158_00605 [WIY72540.1]
GH5+CBM2 (1): OW158_17340 [WIY72085.1]
GH9 (1): OW158_06945 [WIY73456.1]
GH12 (1): OW158_16895 [WIY72021.1]
GH13 (5): OW158_16770 [WIY72003.1]; OW158_15345 (fragment) [WIY71782.1]; OW158_01945 (TreY) [WIY72738.1]; OW158_00675 [WIY72550.1]; OW158_00680 (TreS) [WIY72551.1]
GH15 (2): OW158_18210 [WIY72204.1]; OW158_15905 [WIY71873.1]
GH18 (1): OW158_05785 [WIY73296.1]
GH19 (1): OW158_19230 [WIY72350.1]
GH20 (1): OW158_05780 [WIY73295.1]
GH23 (3): OW158_12840 [WIY71404.1]; OW158_03365 [WIY72937.1]; OW158_20020 [WIY74191.1]
GH23+CBM50 (2): OW158_07650 [WIY73564.1]; OW158_05375 [WIY73233.1]
GH28 (2): OW158_12575 [WIY71357.1]; OW158_17145 [WIY72056.1]
GH29 (2): OW158_15650 [WIY71835.1]; OW158_05790 [WIY73297.1]
GH31 (1): OW158_11415 [WIY71183.1]
GH35 (2): OW158_11420 (GalD) [WIY74058.1]; OW158_04160 [WIY73059.1]
GH37 (1): OW158_17380 (TreA) [WIY72088.1]
GH73 (1): OW158_10835 [WIY71096.1]
GH77 (1): OW158_01940 (MalQ) [WIY72737.1]
GH84 (1): OW158_18390 [WIY72232.1]
GH92 (1): OW158_04165 [WIY73060.1]
GH95 (1): OW158_11410 [WIY71182.1]
GH103 (2): OW158_17140 (MltB) [WIY72055.1]; OW158_05040 [WIY73192.1]
GH125 (1): OW158_04170 [WIY73061.1]
GH144 (1): OW158_09480 [WIY73852.1]
GH186 (1): OW158_00350 [WIY72510.1]
GHnc (4): OW158_06710 [WIY73424.1]; OW158_08270 [WIY74029.1]; OW158_08325 (fragment) [WIY73666.1]; OW158_05565 (MltG) [WIY73996.1]
GT1 (1): OW158_01040 [WIY72600.1]
GT2 (9): OW158_19065 [WIY72323.1]; OW158_17325 (MdoH) [WIY72083.1]; OW158_15445 [WIY71798.1]; OW158_13935 [WIY71567.1]; OW158_18240 [WIY72210.1]; OW158_02460 [WIY72808.1]; OW158_05510 [WIY73257.1]; OW158_01125 [WIY72612.1]; OW158_03950 [WIY73022.1]
GT2+GT2 (1): OW158_10900 [WIY74054.1]
GT2+GTnc (1): OW158_15755 [WIY71851.1]
GT4 (6): OW158_16660 [WIY71989.1]; OW158_13655 [WIY71527.1]; OW158_12915 (fragment) [WIY71413.1]; OW158_03910 [WIY73015.1]; OW158_02370 [WIY72793.1]; OW158_03890 [WIY73011.1]
GT5 (1): OW158_01925 (GlgA) [WIY72734.1]
GT9 (1): OW158_05415 [WIY73240.1]
GT19 (1): OW158_13370 (LpxB) [WIY74077.1]
GT20 (1): OW158_15910 (OtsA) [WIY71874.1]
GT26 (1): OW158_13630 [WIY71522.1]
GT28 (1): OW158_16140 (MurG) [WIY71905.1]
GT30 (1): OW158_16645 (WaaA) [WIY71986.1]
GT32 (1): OW158_06965 [WIY73459.1]
GT41 (1): OW158_14790 [WIY71695.1]
GT51 (3): OW158_15750 (MrcB) [WIY71850.1]; OW158_13940 (MtgA) [WIY71568.1]; OW158_16275 [WIY74108.1]
GT70 (1): OW158_13640 [WIY71524.1]
GT94 (1): OW158_13650 [WIY71526.1]
GT119 (2): OW158_17150 (RodA) [WIY72057.1]; OW158_16145 (FtsW) [WIY71906.1]
GT121 (2): OW158_16655 [WIY71988.1]; OW158_19060 [WIY72322.1]
GTnc (2): OW158_17515 [WIY72105.1]; OW158_15470 [WIY71803.1]
PL1 (1): OW158_12570 [WIY71356.1]
PL3 (1): OW158_06600 [WIY74007.1]
PL9 (3): OW158_17960 [WIY72169.1]; OW158_18765 [WIY72276.1]; OW158_11625 [WIY71213.1]
CE9 (1): OW158_16945 (NagA) [WIY72029.1]
CE11 (1): OW158_16110 (LpxC) [WIY71900.1]
CE20 (1): OW158_11425 [WIY71184.1]
CBM32 (1): OW158_09500 [WIY73856.1]
CBM48+GH13 (5): OW158_17600 (GlgX) [WIY72115.1]; OW158_01930 [WIY72735.1]; OW158_00685 (GlgB) [WIY72552.1]; OW158_01955 (GlgX) [WIY72740.1]; OW158_01935 (TreZ) [WIY72736.1]
CBM50 (3): OW158_19035 [WIY72317.1]; OW158_09325 [WIY73831.1]; OW158_00285 [WIY72500.1]